# Pentose and glucuronate interconversions - Xenia sp. Carnegie-2017 (soft corals)
KEGG pathway xen00040
Organism: Xenia sp. Carnegie-2017 (soft corals) (Eukaryotes > Animals > other Eumetazoa > Cnidarians)
The steps and any description are KEGG's general ones. This genome's genes are matched to them by orthology.
Class: Metabolism > Carbohydrate metabolism

Glucuronate pathway (uronate pathway) (module M00014, complete in this genome)
(1) UDP-glucose <=> UDP-glucuronate. UDP-glucose + H2O + 2 NAD+ <=> UDP-glucuronate + 2 NADH + 2 H+ (R00286, EC 1.1.1.22). Catalysed by UDPglucose 6-dehydrogenase: 124444123.
(2) UDP-glucuronate <=> beta-D-Glucuronoside. UDP-glucuronate + ROH <=> UDP + beta-D-Glucuronoside (R01383, EC 2.4.1.17). Catalysed by glucuronosyltransferase: 124445309, 124445310.
(3) beta-D-Glucuronoside => D-Glucuronate. H2O + beta-D-Glucuronoside <=> D-Glucuronate + Alcohol (R01478, EC 3.2.1.31). Catalysed by beta-glucuronidase: 124434445, 124434446.
(4) D-Glucuronate <=> L-Gulonate. L-Gulonate + NADP+ <=> D-Glucuronate + NADPH + H+ (R01481, EC 1.1.1.2). Catalysed by alcohol dehydrogenase (NADP+): 124444971, 124441940, 124442542.
(5) L-Gulonate <=> 3-Dehydro-L-gulonate. L-Gulonate + NAD+ <=> 3-Dehydro-L-gulonate + NADH + H+ (R02640, EC 1.1.1.45). Catalysed by L-gulonate 3-dehydrogenase: 124441295, 124442623.
(6) 3-Dehydro-L-gulonate <=> L-Xylulose. Reaction R01905. No gene is listed for this step.
(7) L-Xylulose <=> Xylitol. Xylitol + NADP+ <=> L-Xylulose + NADPH + H+ (R01904, EC 1.1.1.10). Catalysed by L-xylulose reductase: 124449599, 124442561, 124442871.
(8) Xylitol <=> D-Xylulose. Xylitol + NAD+ <=> D-Xylulose + NADH + H+ (R01896, EC 1.1.1.14). Catalysed by L-iditol 2-dehydrogenase: 124442150.
(9) D-Xylulose <=> D-Xylulose 5-phosphate. ATP + D-Xylulose <=> ADP + D-Xylulose 5-phosphate (R01639, EC 2.7.1.17). Catalysed by xylulokinase: 124437535.

Further reactions
D-Glucose 1-phosphate => UDP-glucose. UTP + D-Glucose 1-phosphate <=> Diphosphate + UDP-glucose (R00289, EC 2.7.7.9). Catalysed by UTP--glucose-1-phosphate uridylyltransferase: 124442976, 124442984, 124442985.
D-Glucuronate <=> D-Glucuronate 1-phosphate. ATP + D-Glucuronate <=> ADP + D-Glucuronate 1-phosphate (R01476, EC 2.7.1.43). Catalysed by glucuronokinase: 124447545.
D-Xylose => D-Xylonolactone. D-Xylose + NADP+ <=> D-Xylonolactone + NADPH + H+ (R01430, EC 1.1.1.179). Catalysed by dihydrodiol dehydrogenase / D-xylose 1-dehydrogenase (NADP): 124453659.
D-Ribulose 5-phosphate <=> D-Xylulose 5-phosphate (R01529, EC 5.1.3.1). Catalysed by ribulose-phosphate 3-epimerase: 124440624.
D-Ribulose <=> D-Ribulose 5-phosphate. ATP + D-Ribulose <=> ADP + D-Ribulose 5-phosphate (R01526, EC 2.7.1.47). Catalysed by D-ribulokinase: 124445922.
D-Ribitol 5-phosphate <=> CDP-ribitol. CTP + D-Ribitol 5-phosphate <=> Diphosphate + CDP-ribitol (R02921, EC 2.7.7.40). Catalysed by D-ribitol-5-phosphate cytidylyltransferase: 124440831.
D-Arabitol <=> D-Xylulose. D-Arabitol + NADP+ <=> D-Xylulose + NADPH + H+ (R07143, EC 1.1.1.287). Catalysed by D-arabinitol dehydrogenase (NADP+): 124449516.
D-Arabitol <=> D-Ribulose. D-Arabitol + NADP+ <=> D-Ribulose + NADPH + H+ (R07144, EC 1.1.1.287). Catalysed by D-arabinitol dehydrogenase (NADP+): 124449516.

Compounds on the reference map, across all species
Pyruvate; 2-Oxoglutarate; UDP-glucose; D-Glucose 1-phosphate; Glycerone phosphate; Glycerol; UDP-glucuronate; D-Xylose; D-Glucuronate; D-Ribulose 5-phosphate; 2-Dehydro-3-deoxy-D-gluconate; D-Arabinose; D-Xylulose 5-phosphate; L-Arabinose; Glycolaldehyde; D-Ribulose; D-Xylulose; L-Xylulose; D-Galacturonate; Xylitol; 2,5-Dioxopentanoate; Pectate; Ribitol; D-Lyxose; D-Xylonate; L-Ribulose; D-Mannonate; L-Arabitol; D-Tagaturonate; 3-Dehydro-L-gulonate; Pectin; CDP-ribitol; L-Gulonate; D-Altronate; D-Fructuronate; D-Ribitol 5-phosphate; L-Ribulose 5-phosphate; L-Lyxose; D-Arabitol; D-Xylonolactone; Digalacturonate; L-Glyceraldehyde; D-Xylono-1,4-lactone; beta-D-Glucuronoside; L-Xylulose 5-phosphate; 2-Dehydro-3-deoxy-D-xylonate; 5-Dehydro-4-deoxy-D-glucuronate; (4S)-4,6-Dihydroxy-2,5-dioxohexanoate; (4R,5S)-4,5,6-Trihydroxy-2,3-dioxohexanoate; D-Glucuronate 1-phosphate; L-Xylonate; L-Lyxonate; 4-(4-Deoxy-alpha-D-gluc-4-enuronosyl)-D-galacturonate; L-Xylulose 1-phosphate; 3-Dehydro-L-gulonate 6-phosphate; L-Galactonate; 2-Dehydro-3-deoxy-L-galactonate; D-Ribulose 1-phosphate; 4-Deoxy-L-threo-hex-4-enopyranuronate

Modules complete in this genome
Ascorbate biosynthesis, animals, glucose-1P => ascorbate (M00129)
Glucuronate pathway (uronate pathway) (M00014)

Related pathways
Glycolysis / Gluconeogenesis; Citrate cycle (TCA cycle); Pentose phosphate pathway; Galactose metabolism; Ascorbate and aldarate metabolism; Starch and sucrose metabolism; Amino sugar and nucleotide sugar metabolism; Glycerolipid metabolism; Inositol phosphate metabolism; Riboflavin metabolism
